Thiamine metabolism - Pandoraea pulmonicola
KEGG pathway ppul00730
Organism: Pandoraea pulmonicola (Prokaryotes > Bacteria > Betaproteobacteria > Pandoraea)
Projected from a reference pathway through KEGG orthologs, so not all of it need apply to this organism.
Class: Metabolism > Metabolism of cofactors and vitamins

## Thiamine biosynthesis, prokaryotes, AIR (+ DXP/glycine) => TMP/TPP (module M00895, partly present)
Step 1: Sulfur-carrier protein => Adenylyl-[sulfur-carrier protein]. Reaction R07459. No gene is listed for this step.
Step 2: Adenylyl-[sulfur-carrier protein] => Thiocarboxy-[sulfur-carrier protein]. Reaction R07461. No gene is listed for this step.
Step 3: New starting compound: Glycine => Iminoglycine. Glycine + Oxygen <=> Iminoglycine + Hydrogen peroxide (R07463, EC 1.4.3.19). Catalysed by glycine oxidase: RO07_06610.
Step 4: 1-Deoxy-D-xylulose 5-phosphate + Iminoglycine + Thiocarboxy-[sulfur-carrier protein] => 2-[(2R,5Z)-2-Carboxy-4-methylthiazol-5(2H)-ylidene]ethyl phosphate. 1-Deoxy-D-xylulose 5-phosphate + Iminoglycine + Thiocarboxy-[sulfur-carrier protein] <=> 2-[(2R,5Z)-2-Carboxy-4-methylthiazol-5(2H)-ylidene]ethyl phosphate + Sulfur-carrier protein + 2 H2O (R10247, EC 2.8.1.10). Catalysed by thiazole synthase: RO07_06600.
Step 5: 2-[(2R,5Z)-2-Carboxy-4-methylthiazol-5(2H)-ylidene]ethyl phosphate => 2-(2-Carboxy-4-methylthiazol-5-yl)ethyl phosphate. Reaction R09977. No gene is listed for this step.
Step 6: New starting compound: Aminoimidazole ribotide => 4-Amino-2-methyl-5-(phosphooxymethyl)pyrimidine. Aminoimidazole ribotide + S-Adenosyl-L-methionine <=> 4-Amino-2-methyl-5-(phosphooxymethyl)pyrimidine + 5'-Deoxyadenosine + L-Methionine + Formate + CO (R03472, EC 4.1.99.17). Catalysed by phosphomethylpyrimidine synthase: RO07_02790.
Step 7: 4-Amino-2-methyl-5-(phosphooxymethyl)pyrimidine => 4-Amino-5-hydroxymethyl-2-methylpyrimidine diphosphate. ATP + 4-Amino-2-methyl-5-(phosphooxymethyl)pyrimidine <=> ADP + 4-Amino-5-hydroxymethyl-2-methylpyrimidine diphosphate (R04509, EC 2.7.4.7). Catalysed by hydroxymethylpyrimidine/phosphomethylpyrimidine kinase: RO07_19715, RO07_04860.
Step 8: 4-Amino-5-hydroxymethyl-2-methylpyrimidine diphosphate + 2-(2-Carboxy-4-methylthiazol-5-yl)ethyl phosphate => Thiamin monophosphate. 4-Amino-5-hydroxymethyl-2-methylpyrimidine diphosphate + 2-(2-Carboxy-4-methylthiazol-5-yl)ethyl phosphate <=> Thiamin monophosphate + Diphosphate + CO2 (R10712, EC 2.5.1.3). Catalysed by thiamine-phosphate pyrophosphorylase: RO07_25660.
Step 9: Thiamin monophosphate => Thiamin diphosphate. ATP + Thiamin monophosphate <=> ADP + Thiamin diphosphate (R00617, EC 2.7.4.16). Catalysed by thiamine-monophosphate kinase: RO07_05300.

## Thiamine salvage pathway, HMP/HET => TMP (module M00899, partly present)
Step 1: 5-(2-Hydroxyethyl)-4-methylthiazole => 4-Methyl-5-(2-phosphooxyethyl)thiazole. Reaction R04448. No gene is listed for this step.
Step 2: New starting compound: 4-Amino-5-hydroxymethyl-2-methylpyrimidine => 4-Amino-2-methyl-5-(phosphooxymethyl)pyrimidine. ATP + 4-Amino-5-hydroxymethyl-2-methylpyrimidine <=> ADP + 4-Amino-2-methyl-5-(phosphooxymethyl)pyrimidine (R03471, EC 2.7.1.49). Catalysed by hydroxymethylpyrimidine/phosphomethylpyrimidine kinase: RO07_19715, RO07_04860.
Step 3: 4-Amino-2-methyl-5-(phosphooxymethyl)pyrimidine => 4-Amino-5-hydroxymethyl-2-methylpyrimidine diphosphate. Reaction R04509 (RO07_19715, RO07_04860), as in step 7 of module M00895.
Step 4: 4-Amino-5-hydroxymethyl-2-methylpyrimidine diphosphate + 4-Methyl-5-(2-phosphooxyethyl)thiazole => Thiamin monophosphate. 4-Amino-5-hydroxymethyl-2-methylpyrimidine diphosphate + 4-Methyl-5-(2-phosphooxyethyl)thiazole <=> Diphosphate + Thiamin monophosphate (R03223, EC 2.5.1.3). Catalysed by thiamine-phosphate pyrophosphorylase: RO07_25660.

## Further reactions
  Thiamin monophosphate => Thiamine. Thiamin monophosphate + H2O <=> Thiamine + Orthophosphate (R02135, EC 3.1.3.100). Catalysed by ribosome biogenesis GTPase / thiamine phosphate phosphatase: RO07_17355.
  Thiamin diphosphate => Thiamin monophosphate. Thiamin diphosphate + H2O <=> Thiamin monophosphate + Orthophosphate (R00615, EC 3.6.1.-). Catalysed by ribosome biogenesis GTPase / thiamine phosphate phosphatase: RO07_17355.
  Thiamin diphosphate => Thiamin triphosphate. Thiamin diphosphate + ADP <=> Thiamin triphosphate + AMP (R11319, EC 2.7.4.3). Catalysed by adenylate kinase: RO07_03285.
  D-Glyceraldehyde 3-phosphate + Pyruvate => 1-Deoxy-D-xylulose 5-phosphate. Pyruvate + D-Glyceraldehyde 3-phosphate <=> 1-Deoxy-D-xylulose 5-phosphate + CO2 (R05636, EC 2.2.1.7). Catalysed by 1-deoxy-D-xylulose-5-phosphate synthase: RO07_24535, RO07_16145.
  [Enzyme]-cysteine + L-Cysteine => [Enzyme]-S-sulfanylcysteine. [Enzyme]-cysteine + L-Cysteine <=> [Enzyme]-S-sulfanylcysteine + L-Alanine (R07460, EC 2.8.1.7). Catalysed by cysteine desulfurase: RO07_16855, RO07_10100, RO07_17700.
